Regulon: Bostr.25463s0156 targets
Species: Boechera stricta
Database: PlantRegMap
Method: promoter motif matches that lie in conserved elements or pass the FunTFBS conservation filter

Targets with a functional binding site (FunTFBS) (41):
Bostr.0124s0142, Bostr.0556s0089, Bostr.0556s0090, Bostr.10273s0085, Bostr.10273s0252, Bostr.12302s0108, Bostr.13671s0033, Bostr.13671s0034, Bostr.15697s0302, Bostr.15774s0121, Bostr.15774s0279, Bostr.15774s0280, Bostr.19424s0107, Bostr.19424s1132, Bostr.19424s1133, Bostr.20055s0018, Bostr.2021s0053, Bostr.2128s0133, Bostr.22252s0123, Bostr.22252s0250, Bostr.22252s0325, Bostr.23794s0445, Bostr.23794s0455, Bostr.25219s0220, Bostr.25219s0559,
Bostr.25463s0156, Bostr.2570s0165, Bostr.26326s0154, Bostr.26833s0768, Bostr.26833s0941, Bostr.27991s0206, Bostr.30275s0442, Bostr.3148s0144, Bostr.3148s0187, Bostr.6758s0042, Bostr.7128s0112, Bostr.7305s0058, Bostr.7867s0051, Bostr.7867s0237, Bostr.7867s0327, Bostr.7867s0694

Targets with a motif in a conserved element (165):
Bostr.0556s0209, Bostr.0556s0386, Bostr.0556s0611, Bostr.0556s0712, Bostr.0568s0014, Bostr.0568s0112, Bostr.0568s0166, Bostr.0568s0347, Bostr.0568s0348, Bostr.0568s0369, Bostr.0568s0386, Bostr.0568s0387, Bostr.0568s0454, Bostr.0568s0501, Bostr.0597s0074, Bostr.0597s0075, Bostr.0697s0040, Bostr.10040s0201, Bostr.10273s0052, Bostr.10273s0377, Bostr.11793s0009, Bostr.12302s0006, Bostr.12645s0037, Bostr.12659s0306, Bostr.12659s0316,
Bostr.12659s0369, Bostr.12722s0002, Bostr.13083s0024, Bostr.13129s0179, Bostr.13129s0188, Bostr.13129s0351, Bostr.13129s0423, Bostr.13129s0479, Bostr.13129s0497, Bostr.13129s0498, Bostr.13158s0335, Bostr.13158s0337, Bostr.13175s0103, Bostr.13208s0045, Bostr.15697s0090, Bostr.15697s0407, Bostr.15697s0409, Bostr.15697s0421, Bostr.15697s0424, Bostr.15774s0166, Bostr.15774s0273, Bostr.17016s0011, Bostr.1774s0033, Bostr.18351s0311, Bostr.19424s0205,
Bostr.19424s0579, Bostr.19424s0804, Bostr.19424s0908, Bostr.19424s0956, Bostr.19424s1109, Bostr.19424s1143, Bostr.20055s0007, Bostr.20055s0041, Bostr.20055s0101, Bostr.20129s0114, Bostr.20129s0115, Bostr.20129s0249, Bostr.20129s0266, Bostr.2128s0031, Bostr.2128s0106, Bostr.22157s0177, Bostr.22252s0044, Bostr.22252s0067, Bostr.22495s0008, Bostr.23794s0211, Bostr.23794s0220, Bostr.23794s0370, Bostr.23794s0562, Bostr.23794s0725, Bostr.23794s0726,
Bostr.23794s0860, Bostr.2392s0026, Bostr.24513s0174, Bostr.25219s0034, Bostr.25219s0035, Bostr.25219s0159, Bostr.25219s0192, Bostr.25219s0215, Bostr.25219s0216, Bostr.25219s0517, Bostr.25219s0543, Bostr.25463s0029, Bostr.25463s0072, Bostr.25463s0090, Bostr.25542s0005, Bostr.25542s0075, Bostr.25542s0178, Bostr.2570s0049, Bostr.2570s0265, Bostr.2570s0296, Bostr.25993s0046, Bostr.25993s0088, Bostr.25993s0238, Bostr.2618s0009, Bostr.26326s0040,
Bostr.26527s0069, Bostr.26527s0133, Bostr.26675s0208, Bostr.26675s0436, Bostr.26833s0518, Bostr.26833s0598, Bostr.26833s0661, Bostr.26833s0855, Bostr.26959s0136, Bostr.26959s0168, Bostr.26959s0267, Bostr.26959s0268, Bostr.26959s0311, Bostr.27991s0130, Bostr.27991s0221, Bostr.28243s0002, Bostr.28625s0135, Bostr.28625s0283, Bostr.29044s0028, Bostr.29044s0050, Bostr.29223s0039, Bostr.29223s0102, Bostr.29827s0252, Bostr.2983s0075, Bostr.2983s0116,
Bostr.2983s0144, Bostr.2983s0153, Bostr.30275s0089, Bostr.30275s0362, Bostr.3148s0023, Bostr.3148s0024, Bostr.3359s0074, Bostr.3359s0075, Bostr.3640s0140, Bostr.3877s0024, Bostr.6251s0022, Bostr.6251s0024, Bostr.6251s0038, Bostr.6758s0025, Bostr.6758s0074, Bostr.6864s0056, Bostr.6864s0114, Bostr.7128s0009, Bostr.7128s0028, Bostr.7128s0077, Bostr.7128s0078, Bostr.7128s0245, Bostr.7128s0434, Bostr.7867s0154, Bostr.7867s0366,
Bostr.7867s0476, Bostr.7867s0477, Bostr.7867s0782, Bostr.7867s0838, Bostr.7867s0941, Bostr.7867s1185, Bostr.7867s1198, Bostr.7867s1215, Bostr.7867s1282, Bostr.7867s1422, Bostr.7903s0007, Bostr.7903s0109, Bostr.7903s0130, Bostr.8169s0035, Bostr.8169s0051
